Alpha-ribazole biosynthesis in Parazoarcus communis

Class: Nucleoside biosynthesis. Proteins placed by automatic annotation (unreviewed entries).

Sub-pathway: alpha-ribazole from 5,6-dimethylbenzimidazole
Step 1 of 2: nicotinate-nucleotide--dimethylbenzimidazole phosphoribosyltransferase (EC 2.4.2.21). Genes: cobT (CEW83_17870, A0A2U8GT63)
  5,6-dimethylbenzimidazole + nicotinate beta-D-ribonucleotide = alpha-ribazole 5'-phosphate + nicotinate + H(+) [RHEA:11196]
